Pathway: RNA degradation - Crotalus tigris (Tiger rattlesnake)
KEGG pathway ctig03018
Organism: Crotalus tigris (Tiger rattlesnake) (Eukaryotes > Animals > Reptiles > Squamata)
Projected from a reference pathway through KEGG orthologs, so not all of it need apply to this organism.
Class: Genetic Information Processing > Folding, sorting and degradation

Interactions and regulation (reference wiring, genes placed by orthology):
  Key: -> activation, -| inhibition, => induced expression, =| repressed expression, --- binding, -+- dissociation, ..> indirect effect, -/- lost interaction, ... state change.
  PAN2 --- PAN3
  PABPC4/PABPC1/PABPC1L --- TOB2 group (TOB2, BTG2, TOB1, BTG4, BTG1, 120298672 [TOB], 120310135 [TOB])
  PABPC4/PABPC1/PABPC1L -> PAN3 (binding/association)
  PABPC4/PABPC1/PABPC1L -> CNOT8/CNOT7

Genes:
  PFKM (120303316): ATP-dependent 6-phosphofructokinase, muscle type isoform X1 [K00850; EC 2.7.1.11]
  PFKP (120305357): ATP-dependent 6-phosphofructokinase, platelet type isoform X1 [K00850; EC 2.7.1.11]
  PFKL (120317526): ATP-dependent 6-phosphofructokinase, liver type [K00850; EC 2.7.1.11]
  PNPT1 (120308377): polyribonucleotide nucleotidyltransferase 1, mitochondrial isoform X1 [K00962; EC 2.7.7.8]
  PNLDC1 (120314827): poly(A)-specific ribonuclease PNLDC1 isoform X1 [K01148; EC 3.1.13.4]
  PARN (120315625): poly(A)-specific ribonuclease PARN isoform X1 [K01148; EC 3.1.13.4]
  ENO3 (120299703): beta-enolase [K01689; EC 4.2.1.11]
  ENO2 (120306104): gamma-enolase [K01689; EC 4.2.1.11]
  ENO1 (120319140): alpha-enolase isoform X1 [K01689; EC 4.2.1.11]
  TENT4A (120301709): terminal nucleotidyltransferase 4A isoform X1 [K03514; EC 2.7.7.19]
  TENT4B (120312120): terminal nucleotidyltransferase 4B [K03514; EC 2.7.7.19]
  EXOSC9 (120297484): exosome complex component RRP45 [K03678]
  EXOSC2 (120308715): exosome complex component RRP4 [K03679]
  HSPA9 (120301795): molecular chaperone DnaK [K04043]
  HSPD1 (120310052): 60 kDa heat shock protein, mitochondrial [K04077; EC 5.6.1.7]
  EXOSC1 (120302575): exosome complex component CSL4 [K07573]
  CNOT4 (120312844): CCR4-NOT transcription complex subunit 4 isoform X1 [K10643; EC 2.3.2.27]
  EXOSC4 (120317797): exosome complex component RRP41 [K11600]
  PAN2 (120305467): PAN2-PAN3 deadenylation complex catalytic subunit PAN2 isoform X1 [K12571; EC 3.1.13.4]
  PAN3 (120314113): PAB-dependent poly(A)-specific ribonuclease subunit 3 [K12572]
  CNOT3 (120304466): CCR4-NOT transcription complex subunit 3 [K12580]
  CNOT8 (120304807): CCR4-NOT transcription complex subunit 7/8 [K12581]
  CNOT7 (120310700): CCR4-NOT transcription complex subunit 7/8 [K12581]
  DCPS (120313957): m7GpppX diphosphatase [K12584; EC 3.6.1.59]
  DIS3 (120320195): exosome complex exonuclease DIS3/RRP44 [K12585; EC 3.1.13.-]
  120298635: exosome complex component RRP43 [K12586]
  EXOSC8 (120318655): exosome complex component RRP43 [K12586]
  EXOSC6 (120300930): exosome complex component MTR3 [K12587]
  EXOSC7 (120304957): exosome complex component RRP42 [K12589]
  EXOSC5 (120319883): exosome complex component RRP46 [K12590]
  EXOSC10 (120319162): exosome complex exonuclease RRP6 [K12591; EC 3.1.13.-]
  C1D (120310671): exosome complex protein LRP1 [K12592]
  MPHOSPH6 (120312098): M-phase phosphoprotein 6, animal type [K12593]
  ZCCHC7 (120308576): protein AIR1/2 [K12597]
  MTREX (120313609): exosome RNA helicase MTR4 isoform X1 [K12598; EC 5.6.2.6]
  SKIC2 (120309285): helicase SKI2W [K12599; EC 5.6.2.6]
  SKIC3 (120307611): superkiller protein 3 [K12600]
  SKIC8 (120308170): WD repeat-containing protein 61 [K12602]
  CNOT6L (120296744): CCR4-NOT transcription complex subunit 6-like isoform X1 [K12603; EC 3.1.13.4]
  CNOT6 (120317743): CCR4-NOT transcription complex subunit 6 [K12603; EC 3.1.13.4]
  CNOT1 (120312612): CCR4-NOT transcription complex subunit 1 [K12604]
  CNOT2 (120308435): CCR4-NOT transcription complex subunit 2 [K12605]
  CNOT10 (120305017): CCR4-NOT transcription complex subunit 10 [K12607]
  DCP1A (120311503): mRNA-decapping enzyme 1A [K12610; EC 3.-.-.-]
  DCP1B (120316489): mRNA-decapping enzyme 1B [K12611; EC 3.-.-.-]
  DCP2 (120318587): m7GpppN-mRNA hydrolase isoform X1 [K12613; EC 3.6.1.62]
  DDX6 (120301949): probable ATP-dependent RNA helicase DDX6 [K12614; EC 5.6.2.7]
  EDC3 (120305542): enhancer of mRNA-decapping protein 3 [K12615]
  EDC4 (120300943): enhancer of mRNA-decapping protein 4 [K12616]
  PATL1 (120307049): DNA topoisomerase 2-associated protein PAT1 [K12617]
  XRN1 (120314382): 5'-3' exoribonuclease 1 isoform X1 [K12618; EC 3.1.13.-]
  XRN2 (120300225): 5'-3' exoribonuclease 2 [K12619; EC 3.1.13.-]
  LSM1 (120303447): U6 snRNA-associated Sm-like protein LSm1 [K12620]
  LSM2 (120314257): U6 snRNA-associated Sm-like protein LSm2 [K12621]
  LSM3 (120302818): U6 snRNA-associated Sm-like protein LSm3 [K12622]
  LSM4 (120304298): U6 snRNA-associated Sm-like protein LSm4 [K12623]
  LSM5 (120305278): U6 snRNA-associated Sm-like protein LSm5 [K12624]
  LSM6 (120306215): U6 snRNA-associated Sm-like protein LSm6 [K12625]
  LSM7 (120299537): U6 snRNA-associated Sm-like protein LSm7 [K12626]
  LSM8 (120308219): U6 snRNA-associated Sm-like protein LSm8 [K12627]
  PABPC4 (120301175): polyadenylate-binding protein [K13126]
  PABPC1 (120301475): polyadenylate-binding protein [K13126]
  PABPC1L (120311617): polyadenylate-binding protein [K13126]
  DHX36 (120302376): ATP-dependent DNA\/RNA helicase DHX36 [K14442; EC 5.6.2.6]
  120298672: protein Tob/BTG [K14443]
  TOB2 (120304689): protein Tob/BTG [K14443]
  BTG2 (120306694): protein Tob/BTG [K14443]
  TOB1 (120308213): protein Tob/BTG [K14443]
  120310135: protein Tob/BTG [K14443]
  BTG4 (120311274): protein Tob/BTG [K14443]
  BTG1 (120314752): protein Tob/BTG [K14443]
  120301455: U8 snoRNA-decapping enzyme-like isoform X1 [K16855; EC 3.6.1.62, 3.6.1.64]
  DIS3L (120316416): DIS3-like exonuclease 1 [K18681; EC 3.1.13.-]
